One subsystem of EMBL GEMs Oceanococcus atlanticus 22II S10r2, a genome-scale metabolic model of Oceanococcus atlanticus 22II S10r2: 105 reactions and 18 genes.
The model file names no subsystems; reactions are grouped by the subsystem or pathway that their identifiers have in BiGG, VMH, KEGG or MetaCyc, so a group may be only a fragment of its pathway.

- 2-Acyl-sn-glycero-3-phosphoethanolamine (n-C12:0) [periplasm] → 2-Acyl-sn-glycero-3-phosphoethanolamine (n-C12:0) [cytosol]. 2-Acyl-sn-glycero-3-phosphoethanolamine (n-C12:0) transporter via facilitated diffusion (periplasm), no gene assigned.
- 2-Acyl-sn-glycero-3-phosphoethanolamine (n-C14:0) [periplasm] → 2-Acyl-sn-glycero-3-phosphoethanolamine (n-C14:0) [cytosol]. 2-Acyl-sn-glycero-3-phosphoethanolamine (n-C14:0) transporter via facilitated diffusion (periplasm), no gene assigned.
- 2-Acyl-sn-glycero-3-phosphoethanolamine (n-C14:1) [periplasm] → 2-Acyl-sn-glycero-3-phosphoethanolamine (n-C14:1) [cytosol]. 2-Acyl-sn-glycero-3-phosphoethanolamine (n-C14:1) transporter via facilitated diffusion (periplasm), no gene assigned.
- 2-Acyl-sn-glycero-3-phosphoethanolamine (n-C16:0) [periplasm] → 2-Acyl-sn-glycero-3-phosphoethanolamine (n-C16:0) [cytosol]. 2-Acyl-sn-glycero-3-phosphoethanolamine (n-C16:0) transporter via facilitated diffusion (periplasm), no gene assigned.
- 2-Acyl-sn-glycero-3-phosphoethanolamine (n-C16:1) [periplasm] → 2-Acyl-sn-glycero-3-phosphoethanolamine (n-C16:1) [cytosol]. 2-Acyl-sn-glycero-3-phosphoethanolamine (n-C16:1) transporter via facilitated diffusion (periplasm), no gene assigned.
- 2-Acyl-sn-glycero-3-phosphoethanolamine (n-C18:0) [periplasm] → 2-Acyl-sn-glycero-3-phosphoethanolamine (n-C18:0) [cytosol]. 2-Acyl-sn-glycero-3-phosphoethanolamine (n-C18:0) transporter via facilitated diffusion (periplasm), no gene assigned.
- 2-Acyl-sn-glycero-3-phosphoethanolamine (n-C18:1) [periplasm] → 2-Acyl-sn-glycero-3-phosphoethanolamine (n-C18:1) [cytosol]. 2-Acyl-sn-glycero-3-phosphoethanolamine (n-C18:1) transporter via facilitated diffusion (periplasm), no gene assigned.
- 2-Acyl-sn-glycero-3-phosphoglycerol (n-C12:0) [periplasm] → 2-Acyl-sn-glycero-3-phosphoglycerol (n-C12:0) [cytosol]. 2-Acyl-sn-glycero-3-phosphoglycerol (n-C12:0) transporter via facilitated diffusion (periplasm), no gene assigned.
- 2-Acyl-sn-glycero-3-phosphoglycerol (n-C14:0) [periplasm] → 2-Acyl-sn-glycero-3-phosphoglycerol (n-C14:0) [cytosol]. 2-Acyl-sn-glycero-3-phosphoglycerol (n-C14:0) transporter via facilitated diffusion (periplasm), no gene assigned.
- 2-Acyl-sn-glycero-3-phosphoglycerol (n-C14:1) [periplasm] → 2-Acyl-sn-glycero-3-phosphoglycerol (n-C14:1) [cytosol]. 2-Acyl-sn-glycero-3-phosphoglycerol (n-C14:1) transporter via facilitated diffusion (periplasm), no gene assigned.
- 2-Acyl-sn-glycero-3-phosphoglycerol (n-C16:0) [periplasm] → 2-Acyl-sn-glycero-3-phosphoglycerol (n-C16:0) [cytosol]. 2-Acyl-sn-glycero-3-phosphoglycerol (n-C16:0) transporter via facilitated diffusion (periplasm), no gene assigned.
- 2-Acyl-sn-glycero-3-phosphoglycerol (n-C16:1) [periplasm] → 2-Acyl-sn-glycero-3-phosphoglycerol (n-C16:1) [cytosol]. 2-Acyl-sn-glycero-3-phosphoglycerol (n-C16:1) transporter via facilitated diffusion (periplasm), no gene assigned.
- 2-Acyl-sn-glycero-3-phosphoglycerol (n-C18:0) [periplasm] → 2-Acyl-sn-glycero-3-phosphoglycerol (n-C18:0) [cytosol]. 2-Acyl-sn-glycero-3-phosphoglycerol (n-C18:0) transporter via facilitated diffusion (periplasm), no gene assigned.
- 2-Acyl-sn-glycero-3-phosphoglycerol (n-C18:1) [periplasm] → 2-Acyl-sn-glycero-3-phosphoglycerol (n-C18:1) [cytosol]. 2-Acyl-sn-glycero-3-phosphoglycerol (n-C18:1) transporter via facilitated diffusion (periplasm), no gene assigned.
- Phosphate [cytosol] + D-Glycerate 2-phosphate [periplasm] → D-Glycerate 2-phosphate [cytosol] + Phosphate [periplasm]. D Glycerate 2 phosphate phosphate antiporter periplasm, no gene assigned.
- H+ [periplasm] + 3-Methylbutanoic acid [periplasm] → H+ [cytosol] + 3-Methylbutanoic acid [cytosol]. H+/Isovalerate symport (periplasm), encoded by WP_083561820.1.
- Sodium [periplasm] + 3-Methylbutanoic acid [periplasm] → Sodium [cytosol] + 3-Methylbutanoic acid [cytosol]. Na+/Isovalerate symport (periplasm), encoded by WP_083561820.1.
- Phosphate [cytosol] + 3-Phospho-D-glycerate [periplasm] → 3-Phospho-D-glycerate [cytosol] + Phosphate [periplasm]. 3 Phospho D glycerate phosphate antiporter periplasm, no gene assigned.
- H+ [periplasm] + 4-Hydroxybenzaldehyde [periplasm] → H+ [cytosol] + 4-Hydroxybenzaldehyde [cytosol]. 4-hydroxybenzoaldehyde transport in via proton symport  (periplasm), no gene assigned.
- H+ [periplasm] + 4-Hydroxyphenylacetate [periplasm] → H+ [cytosol] + 4-Hydroxyphenylacetate [cytosol]. 4 hydroxyphenylacetate transport in via proton symport periplasm, no gene assigned.
- H+ [periplasm] + 4-Hydroxy-L-threonine [periplasm] ⇌ 4-Hydroxy-L-threonine [cytosol] + H+ [cytosol]. 4-hydroxy-L-threonine transport, no gene assigned.
- Cis-Aconitate [periplasm] → Cis-Aconitate [cytosol]. Cisaconitate transport periplasm, no gene assigned.
- Acetate [periplasm] + H+ [periplasm] ⇌ Acetate [cytosol] + H+ [cytosol]. Acetate reversible transport via proton symport (periplasm), encoded by WP_083561820.1.
- Acetate [periplasm] + Sodium [periplasm] ⇌ Acetate [cytosol] + Sodium [cytosol]. Na+/Acetate symport (periplasm), encoded by WP_083561820.1.
- L-Arabinose [periplasm] + H+ [periplasm] ⇌ L-Arabinose [cytosol] + H+ [cytosol]. L-arabinose transport via proton symport (periplasm), encoded by WP_083561554.1.
- Agmatine [cytosol] + L-Arginine [periplasm] ⇌ L-Arginine [cytosol] + Agmatine [periplasm]. Arginine/agmatine antiport (periplasm), no gene assigned.
- Arsenite [cytosol] + Sodium [periplasm] → Sodium [cytosol] + Arsenite [periplasm]. Arsenite transporter via sodium antiport (periplasm), encoded by WP_083561311.1.
- H+ [periplasm] + Butanol [periplasm] ⇌ H+ [cytosol] + Butanol [cytosol]. Butanol transport via proton symport (periplasm), no gene assigned.
- Butyrate (n-C4:0) [periplasm] + H+ [periplasm] ⇌ Butyrate (n-C4:0) [cytosol] + H+ [cytosol]. Butyrate transport via proton symport, reversible (periplasm), encoded by WP_083561820.1.
- Butyrate (n-C4:0) [periplasm] + Sodium [periplasm] → Butyrate (n-C4:0) [cytosol] + Sodium [cytosol]. Butyrate transport via sodium symport (periplasm), encoded by WP_083561820.1.
- H+ [periplasm] + Benzaldehyde [periplasm] → H+ [cytosol] + Benzaldehyde [cytosol]. Benzaldehyde transport in via proton symport (periplasm), no gene assigned.
- ATP [cytosol] + H2O [cytosol] + Cys-Gly [periplasm] → ADP [cytosol] + Cys-Gly [cytosol] + H+ [cytosol] + Phosphate [cytosol]. L-Cysteinylglycine (Cys-Gly) transport via ABC system (periplasm), no gene assigned.
- Choline [periplasm] + H+ [periplasm] → Choline [cytosol] + H+ [cytosol]. Choline transport via proton symport (periplasm), encoded by WP_083562927.1.
- CO2 [periplasm] ⇌ CO2 [cytosol]. CO2 transporter via diffusion (periplasm), spontaneous (no gene).
- L-Cysteine [cytosol] → L-Cysteine [periplasm]. L-cysteine export via facilitated transport, encoded by WP_083559327.1 or WP_083560803.1.
- H+ [periplasm] + Deoxyribose [periplasm] ⇌ H+ [cytosol] + Deoxyribose [cytosol]. Deoxy D ribose transport via proton symport periplasm, no gene assigned.
- Ethanol [periplasm] ⇌ Ethanol [cytosol]. Ethanol reversible transport via diffusion (periplasm), spontaneous (no gene).
- Formaldehyde [periplasm] ⇌ Formaldehyde [cytosol]. Formaldehyde transport via diffusion (periplasm), spontaneous (no gene).
- GTP [cytosol] + H2O [cytosol] + Fe2+ [periplasm] → Fe2+ [cytosol] + GDP [cytosol] + H+ [cytosol] + Phosphate [cytosol]. Iron (II) transport via ABC system (GTP) (periplasm), encoded by WP_083563511.1.
- GTP [cytosol] + H2O [cytosol] + Fe3+ [periplasm] → Fe3+ [cytosol] + GDP [cytosol] + H+ [cytosol] + Phosphate [cytosol]. Iron (III) transport via ABC system (GTP) (periplasm), encoded by WP_083563511.1.
- Enterochelin [cytosol] + H+ [periplasm] → H+ [cytosol] + Enterochelin [periplasm]. Enterochelin transport (secretion), no gene assigned.
- Formamide [cytosol] ⇌ Formamide [periplasm]. Formamide transport, no gene assigned.
- ATP [cytosol] + H2O [cytosol] + Sn-Glycero-3-phosphoethanolamine [periplasm] → ADP [cytosol] + Sn-Glycero-3-phosphoethanolamine [cytosol] + H+ [cytosol] + Phosphate [cytosol]. Sn-glycerol-3-phosphoethanolamine transport via ABC system (periplasm), no gene assigned.
- ATP [cytosol] + H2O [cytosol] + Glycerophosphoglycerol [periplasm] → ADP [cytosol] + Glycerophosphoglycerol [cytosol] + H+ [cytosol] + Phosphate [cytosol]. Sn-glycerol-3-phosphoglycerol transport via ABC system (periplasm), no gene assigned.
- D-Galactose [periplasm] + H+ [periplasm] → D-Galactose [cytosol] + H+ [cytosol]. D-galactose transport in via proton symport (periplasm), encoded by WP_083561554.1.
- D-Galacturonate [periplasm] + H+ [periplasm] ⇌ D-Galacturonate [cytosol] + H+ [cytosol]. D-galacturonate transport via proton symport, reversible (periplasm), encoded by WP_083561620.1.
- D-Glucose [periplasm] + H+ [periplasm] → D-Glucose [cytosol] + H+ [cytosol]. D-glucose transport in via proton symport (periplasm), encoded by WP_083561554.1.
- D-Glucuronate [periplasm] + H+ [periplasm] ⇌ D-Glucuronate [cytosol] + H+ [cytosol]. D-glucuronate transport via proton symport, reversible (periplasm), encoded by WP_083561620.1.
- L-Glutamate [periplasm] + H+ [periplasm] ⇌ L-Glutamate [cytosol] + H+ [cytosol]. L-glutamate transport via proton symport, reversible (periplasm), no gene assigned.
- ATP [cytosol] + H2O [cytosol] + Glycerol 3-phosphate [periplasm] → ADP [cytosol] + Glycerol 3-phosphate [cytosol] + H+ [cytosol] + Phosphate [cytosol]. Sn-Glycerol 3-phosphate transport via ABC system (periplasm) (EC 3.6.3.20), no gene assigned.
- Phosphate [cytosol] + Glycerol 3-phosphate [periplasm] → Glycerol 3-phosphate [cytosol] + Phosphate [periplasm]. Glycerol-3-phosphate : phosphate antiporter (periplasm), no gene assigned.
- Glycerol [cytosol] ⇌ Glycerol [periplasm]. Glycerol transport via channel (periplasm), spontaneous (no gene).
- ATP [cytosol] + Reduced glutathione [cytosol] + H2O [cytosol] → ADP [cytosol] + H+ [cytosol] + Phosphate [cytosol] + Reduced glutathione [periplasm]. Glutathione export via ABC system (cytoplasm to periplasm), no gene assigned.
- H2O [periplasm] ⇌ H2O [cytosol]. H2O transport via diffusion (periplasm), spontaneous (no gene).
- H2 [periplasm] ⇌ H2 [cytosol]. Hydrogen transport diffusion (periplasm), spontaneous (no gene).
- H+ [periplasm] + Hexanoate (n-C6:0) [periplasm] ⇌ H+ [cytosol] + Hexanoate (n-C6:0) [cytosol]. Hexanoate transport via proton symport, reversible (periplasm), no gene assigned.
- H+ [periplasm] + Isocitrate [periplasm] ⇌ H+ [cytosol] + Isocitrate [cytosol]. ICITt kt, no gene assigned.
- H+ [cytosol] + Indole [cytosol] → H+ [periplasm] + Indole [periplasm]. Indole transport via proton symport, irreversible (periplasm), encoded by WP_083559622.1 or (WP_083559620.1 and WP_083559622.1) or (WP_083559620.1 and WP_083561941.1) or (WP_083559620.1 and WP_083559622.1 and WP_083559730.1).
- ATP [cytosol] + H2O [cytosol] + KDO(2)-lipid IV(A) [cytosol] → ADP [cytosol] + H+ [cytosol] + Phosphate [cytosol] + KDO(2)-lipid IV(A) [periplasm]. KDO(2)-lipid IV A transport via ABC system (periplasm), encoded by WP_083559560.1 or WP_083560958.1.
- Methanol [periplasm] ⇌ Methanol [cytosol]. Methanol reversible transport via diffusion (periplasm), spontaneous (no gene).
- 2 H+ [periplasm] + Oxaloacetate [periplasm] → 2 H+ [cytosol] + Oxaloacetate [cytosol]. Oxaloacetate transport via proton symport 2 H  periplasm, no gene assigned.
- Formate [cytosol] + Oxalate [periplasm] ⇌ Oxalate [cytosol] + Formate [periplasm]. Oxalate:Formate antiporter (periplasm), no gene assigned.
- ATP [cytosol] + H2O [cytosol] + 1,2-didodecanoyl-sn-glycerol 3-phosphate [cytosol] → ADP [cytosol] + H+ [cytosol] + Phosphate [cytosol] + 1,2-didodecanoyl-sn-glycerol 3-phosphate [periplasm]. Phosphatidate transport via ABC system (n-C12:0, periplasm), encoded by WP_083559560.1 or WP_083560958.1.
- ATP [cytosol] + H2O [cytosol] + 1,2-ditetradecanoyl-sn-glycerol 3-phosphate [cytosol] → ADP [cytosol] + H+ [cytosol] + Phosphate [cytosol] + 1,2-ditetradecanoyl-sn-glycerol 3-phosphate [periplasm]. Phosphatidate transport via ABC system (n-C14:0, periplasm), encoded by WP_083559560.1 or WP_083560958.1.
- ATP [cytosol] + H2O [cytosol] + 1,2-ditetradec-7-enoyl-sn-glycerol 3-phosphate [cytosol] → ADP [cytosol] + H+ [cytosol] + Phosphate [cytosol] + 1,2-ditetradec-7-enoyl-sn-glycerol 3-phosphate [periplasm]. Phosphatidate transport via ABC system (n-C14:1, periplasm), encoded by WP_083559560.1 or WP_083560958.1.
- ATP [cytosol] + H2O [cytosol] + 1,2-dihexadecanoyl-sn-glycerol 3-phosphate [cytosol] → ADP [cytosol] + H+ [cytosol] + Phosphate [cytosol] + 1,2-dihexadecanoyl-sn-glycerol 3-phosphate [periplasm]. Phosphatidate transport via ABC system (n-C16:0, periplasm), encoded by WP_083559560.1 or WP_083560958.1.
- ATP [cytosol] + H2O [cytosol] + 1,2-dihexadec-9-enoyl-sn-glycerol 3-phosphate [cytosol] → ADP [cytosol] + H+ [cytosol] + Phosphate [cytosol] + 1,2-dihexadec-9-enoyl-sn-glycerol 3-phosphate [periplasm]. Phosphatidate transport via ABC system (n-C16:1, periplasm), encoded by WP_083559560.1 or WP_083560958.1.
- ATP [cytosol] + H2O [cytosol] + 1,2-dioctadecanoyl-sn-glycerol 3-phosphate [cytosol] → ADP [cytosol] + H+ [cytosol] + Phosphate [cytosol] + 1,2-dioctadecanoyl-sn-glycerol 3-phosphate [periplasm]. Phosphatidate transport via ABC system (n-C18:0, periplasm), encoded by WP_083559560.1 or WP_083560958.1.
- ATP [cytosol] + H2O [cytosol] + 1,2-dioctadec-11-enoyl-sn-glycerol 3-phosphate [cytosol] → ADP [cytosol] + H+ [cytosol] + Phosphate [cytosol] + 1,2-dioctadec-11-enoyl-sn-glycerol 3-phosphate [periplasm]. Phosphatidate transport via ABC system (n-C18:1, periplasm), encoded by WP_083559560.1 or WP_083560958.1.
- Sodium [periplasm] + Phenylacetic acid [periplasm] ⇌ Sodium [cytosol] + Phenylacetic acid [cytosol]. Phenylacetic acid transport via sodium symport MSF, no gene assigned.
- ATP [cytosol] + H2O [cytosol] + Phosphatidylethanolamine (didodecanoyl, n-C12:0) [cytosol] → ADP [cytosol] + H+ [cytosol] + Phosphate [cytosol] + Phosphatidylethanolamine (didodecanoyl, n-C12:0) [periplasm]. Phosphatidylethanolamine transport via ABC system (n-C12:0, periplasm), encoded by WP_083559560.1 or WP_083560958.1.
- ATP [cytosol] + H2O [cytosol] + Phosphatidylethanolamine (ditetradecanoyl, n-C14:0) [cytosol] → ADP [cytosol] + H+ [cytosol] + Phosphate [cytosol] + Phosphatidylethanolamine (ditetradecanoyl, n-C14:0) [periplasm]. Phosphatidylethanolamine transport via ABC system (n-C14:0, periplasm), encoded by WP_083559560.1 or WP_083560958.1.
- ATP [cytosol] + H2O [cytosol] + Phosphatidylethanolamine (ditetradec-7-enoyl, n-C14:1) [cytosol] → ADP [cytosol] + H+ [cytosol] + Phosphate [cytosol] + Phosphatidylethanolamine (ditetradec-7-enoyl, n-C14:1) [periplasm]. Phosphatidylethanolamine transport via ABC system (n-C14:1, periplasm), encoded by WP_083559560.1 or WP_083560958.1.
- ATP [cytosol] + H2O [cytosol] + Phosphatidylethanolamine (dihexadecanoyl, n-C16:0) [cytosol] → ADP [cytosol] + H+ [cytosol] + Phosphate [cytosol] + Phosphatidylethanolamine (dihexadecanoyl, n-C16:0) [periplasm]. Phosphatidylethanolamine transport via ABC system (n-C16:0, periplasm), encoded by WP_083559560.1 or WP_083560958.1.
- ATP [cytosol] + H2O [cytosol] + Phosphatidylethanolamine (dihexadec-9enoyl, n-C16:1) [cytosol] → ADP [cytosol] + H+ [cytosol] + Phosphate [cytosol] + Phosphatidylethanolamine (dihexadec-9enoyl, n-C16:1) [periplasm]. Phosphatidylethanolamine transport via ABC system (n-C16:1, periplasm), encoded by WP_083559560.1 or WP_083560958.1.
- ATP [cytosol] + H2O [cytosol] + Phosphatidylethanolamine (dioctadecanoyl, n-C18:0) [cytosol] → ADP [cytosol] + H+ [cytosol] + Phosphate [cytosol] + Phosphatidylethanolamine (dioctadecanoyl, n-C18:0) [periplasm]. Phosphatidylethanolamine transport via ABC system (n-C18:0, periplasm), encoded by WP_083559560.1 or WP_083560958.1.
- ATP [cytosol] + H2O [cytosol] + Phosphatidylethanolamine (dioctadec-11-enoyl, n-C18:1) [cytosol] → ADP [cytosol] + H+ [cytosol] + Phosphate [cytosol] + Phosphatidylethanolamine (dioctadec-11-enoyl, n-C18:1) [periplasm]. Phosphatidylethanolamine transport via ABC system (n-C18:1, periplasm), encoded by WP_083559560.1 or WP_083560958.1.
- ATP [cytosol] + H2O [cytosol] + Phosphatidylglycerol (didodecanoyl, n-C12:0) [cytosol] → ADP [cytosol] + H+ [cytosol] + Phosphate [cytosol] + Phosphatidylglycerol (didodecanoyl, n-C12:0) [periplasm]. Phosphatidylglycerol transport via ABC system (n-C12:0, periplasm), encoded by WP_083559560.1 or WP_083560958.1.
- ATP [cytosol] + H2O [cytosol] + Phosphatidylglycerol (ditetradecanoyl, n-C14:0) [cytosol] → ADP [cytosol] + H+ [cytosol] + Phosphate [cytosol] + Phosphatidylglycerol (ditetradecanoyl, n-C14:0) [periplasm]. Phosphatidylglycerol transport via ABC system (n-C14:0, periplasm), encoded by WP_083559560.1 or WP_083560958.1.
- ATP [cytosol] + H2O [cytosol] + Phosphatidylglycerol (ditetradec-7-enoyl, n-C14:1) [cytosol] → ADP [cytosol] + H+ [cytosol] + Phosphate [cytosol] + Phosphatidylglycerol (ditetradec-7-enoyl, n-C14:1) [periplasm]. Phosphatidylglycerol transport via ABC system (n-C14:1, periplasm), encoded by WP_083559560.1 or WP_083560958.1.
- ATP [cytosol] + H2O [cytosol] + Phosphatidylglycerol (dihexadecanoyl, n-C16:0) [cytosol] → ADP [cytosol] + H+ [cytosol] + Phosphate [cytosol] + Phosphatidylglycerol (dihexadecanoyl, n-C16:0) [periplasm]. Phosphatidylglycerol transport via ABC system (n-C16:0, periplasm), encoded by WP_083559560.1 or WP_083560958.1.
- ATP [cytosol] + H2O [cytosol] + Phosphatidylglycerol (dihexadec-9-enoyl, n-C16:1) [cytosol] → ADP [cytosol] + H+ [cytosol] + Phosphate [cytosol] + Phosphatidylglycerol (dihexadec-9-enoyl, n-C16:1) [periplasm]. Phosphatidylglycerol transport via ABC system (n-C16:1, periplasm), encoded by WP_083559560.1 or WP_083560958.1.
- ATP [cytosol] + H2O [cytosol] + Phosphatidylglycerol (dioctadecanoyl, n-C18:0) [cytosol] → ADP [cytosol] + H+ [cytosol] + Phosphate [cytosol] + Phosphatidylglycerol (dioctadecanoyl, n-C18:0) [periplasm]. Phosphatidylglycerol transport via ABC system (n-C18:0, periplasm), encoded by WP_083559560.1 or WP_083560958.1.
- ATP [cytosol] + H2O [cytosol] + Phosphatidylglycerol (dioctadec-11-enoyl, n-C18:1) [cytosol] → ADP [cytosol] + H+ [cytosol] + Phosphate [cytosol] + Phosphatidylglycerol (dioctadec-11-enoyl, n-C18:1) [periplasm]. Phosphatidylglycerol transport via ABC system (n-C18:1, periplasm), encoded by WP_083559560.1 or WP_083560958.1.
- ATP [cytosol] + H2O [cytosol] + Phosphatidylglycerophosphate (didodecanoyl, n-C12:0) [cytosol] → ADP [cytosol] + H+ [cytosol] + Phosphate [cytosol] + Phosphatidylglycerophosphate (didodecanoyl, n-C12:0) [periplasm]. Phosphatidylglycerophosphate transport via ABC system (n-C12:0, periplasm), encoded by WP_083559560.1 or WP_083560958.1.
- ATP [cytosol] + H2O [cytosol] + Phosphatidylglycerophosphate (ditetradecanoyl, n-C14:0) [cytosol] → ADP [cytosol] + H+ [cytosol] + Phosphate [cytosol] + Phosphatidylglycerophosphate (ditetradecanoyl, n-C14:0) [periplasm]. Phosphatidylglycerophosphate transport via ABC system (n-C14:0, periplasm), encoded by WP_083559560.1 or WP_083560958.1.
- ATP [cytosol] + H2O [cytosol] + Phosphatidylglycerophosphate (ditetradec-7-enoyl, n-C14:1) [cytosol] → ADP [cytosol] + H+ [cytosol] + Phosphate [cytosol] + Phosphatidylglycerophosphate (ditetradec-7-enoyl, n-C14:1) [periplasm]. Phosphatidylglycerophosphate transport via ABC system (n-C14:1, periplasm), encoded by WP_083559560.1 or WP_083560958.1.
- ATP [cytosol] + H2O [cytosol] + Phosphatidylglycerophosphate (dihexadecanoyl, n-C16:0) [cytosol] → ADP [cytosol] + H+ [cytosol] + Phosphate [cytosol] + Phosphatidylglycerophosphate (dihexadecanoyl, n-C16:0) [periplasm]. Phosphatidylglycerophosphate transport via ABC system (n-C16:0, periplasm), encoded by WP_083559560.1 or WP_083560958.1.
- ATP [cytosol] + H2O [cytosol] + Phosphatidylglycerophosphate (dihexadec-9-enoyl, n-C16:1) [cytosol] → ADP [cytosol] + H+ [cytosol] + Phosphate [cytosol] + Phosphatidylglycerophosphate (dihexadec-9-enoyl, n-C16:1) [periplasm]. Phosphatidylglycerophosphate transport via ABC system (n-C16:1, periplasm), encoded by WP_083559560.1 or WP_083560958.1.
- ATP [cytosol] + H2O [cytosol] + Phosphatidylglycerophosphate (dioctadecanoyl, n-C18:0) [cytosol] → ADP [cytosol] + H+ [cytosol] + Phosphate [cytosol] + Phosphatidylglycerophosphate (dioctadecanoyl, n-C18:0) [periplasm]. Phosphatidylglycerophosphate transport via ABC system (n-C18:0, periplasm), encoded by WP_083559560.1 or WP_083560958.1.
- ATP [cytosol] + H2O [cytosol] + Phosphatidylglycerophosphate (dioctadec-11-enoyl, n-C18:1) [cytosol] → ADP [cytosol] + H+ [cytosol] + Phosphate [cytosol] + Phosphatidylglycerophosphate (dioctadec-11-enoyl, n-C18:1) [periplasm]. Phosphatidylglycerophosphate transport via ABC system (n-C18:1, periplasm), encoded by WP_083559560.1 or WP_083560958.1.
- H+ [periplasm] + Propionate (n-C3:0) [periplasm] → H+ [cytosol] + Propionate (n-C3:0) [cytosol]. H+/Propionate symporter (periplasm), encoded by WP_083561820.1.
- Sodium [periplasm] + Propionate (n-C3:0) [periplasm] → Sodium [cytosol] + Propionate (n-C3:0) [cytosol]. Na+/Propionate symporter (periplasm), encoded by WP_083561820.1.
- ATP [cytosol] + H2O [cytosol] + L-Prolinylglycine [periplasm] → ADP [cytosol] + H+ [cytosol] + Phosphate [cytosol] + L-Prolinylglycine [cytosol]. L-Prolinylglycine (Pro-Gly) transport via ABC system (periplasm), no gene assigned.
- H+ [periplasm] + Pyruvate [periplasm] ⇌ H+ [cytosol] + Pyruvate [cytosol]. Pyruvate reversible transport via proton symport (periplasm), encoded by WP_083561820.1.
- Sodium [periplasm] + Pyruvate [periplasm] → Sodium [cytosol] + Pyruvate [cytosol]. Pyruvate transport via sodium symport, encoded by WP_083561820.1.
- ATP [cytosol] + H2O [cytosol] + Salmochelin-S4 [cytosol] → ADP [cytosol] + H+ [cytosol] + Phosphate [cytosol] + Salmochelin-S4 [periplasm]. Salmochelin S4 transport via ABC system periplasm, no gene assigned.
- Spermidine [cytosol] + H+ [periplasm] → H+ [cytosol] + Spermidine [periplasm]. Spermidine transport out via proton antiport (periplasm), encoded by WP_083559873.1 and WP_083561111.1.
- D-tartrate [periplasm] ⇌ D-tartrate [cytosol]. D Tartrate facilitated transport periplasm, no gene assigned.
- H+ [periplasm] + Arsenate [periplasm] ⇌ Arsenate [cytosol] + H+ [cytosol]. Arsenate reversible transport via symport (periplasm), no gene assigned.
- Arsenate [cytosol] + Sodium [periplasm] → Sodium [cytosol] + Arsenate [periplasm]. Arsenate transporter via sodium antiport (periplasm), encoded by WP_083561311.1.
- H+ [periplasm] + D Arabinose [periplasm] → H+ [cytosol] + D Arabinose [cytosol]. D-arabinose transport via proton symport (periplasm), encoded by WP_083559010.1.
- H+ [periplasm] + D Arabinose [cytosol] → H+ [cytosol] + D Arabinose [periplasm]. D-arabinose transport via proton antiport (periplasm), no gene assigned.
- H+ [periplasm] + Melibiose [periplasm] → H+ [cytosol] + Melibiose [cytosol]. Melibiose transport in via symport (periplasm), encoded by WP_083562159.1.
- Melibiose [cytosol] + H+ [periplasm] → H+ [cytosol] + Melibiose [periplasm]. Melibiose transport in via antiport (periplasm), no gene assigned.

Subsystem: Transport, Inner Membrane